Chorismate biosynthesis in Roseisalinus antarcticus

Class: Metabolic intermediate biosynthesis. Proteins placed by automatic annotation (unreviewed entries).

Sub-pathway: chorismate from D-erythrose 4-phosphate and phosphoenolpyruvate
Step 2 of 7: 3-dehydroquinate synthase (EC 4.2.3.4). Genes: aroB (ROA7023_00213, A0A1Y5REM0)
  7-phospho-2-dehydro-3-deoxy-D-arabino-heptonate = 3-dehydroquinate + phosphate [RHEA:21968]
Step 3 of 7: 3-dehydroquinate dehydratase (EC 4.2.1.10). Genes: aroQ (ROA7023_01244, A0A1Y5S7A6)
  3-dehydroquinate = 3-dehydroshikimate + H2O [RHEA:21096]
Step 4 of 7: shikimate dehydrogenase (NADP(+)) (EC 1.1.1.25). Genes: aroE (ROA7023_01062, A0A1Y5S2K6)
  shikimate + NADP(+) = 3-dehydroshikimate + NADPH + H(+) [RHEA:17737]
Step 5 of 7: shikimate kinase (EC 2.7.1.71). Genes: aroK (ROA7023_00214, A0A1Y5RGF5)
  shikimate + ATP = 3-phosphoshikimate + ADP + H(+) [RHEA:13121]
Step 6 of 7: 3-phosphoshikimate 1-carboxyvinyltransferase (EC 2.5.1.19). Genes: aroA (ROA7023_00738, A0A1Y5RTP6)
  3-phosphoshikimate + phosphoenolpyruvate = 5-O-(1-carboxyvinyl)-3-phosphoshikimate + phosphate [RHEA:21256]
Step 7 of 7: chorismate synthase (EC 4.2.3.5). Genes: aroC (ROA7023_04050, A0A1Y5TX66)
  5-O-(1-carboxyvinyl)-3-phosphoshikimate = chorismate + phosphate [RHEA:21020]
